Photosynthesis > calvin cycle > transketolase
Lonicera japonica, MapMan bin assignment (PLAZA 5.0)

Identifier: 1.2.7
Parent bin: Photosynthesis > calvin cycle

Genes assigned to this bin (2):
- Lj7A531T52
- Lj3A882T71
